Organism: Cupriavidus basilensis. Proteins placed by automatic annotation (unreviewed entries).

Other members. Genes: efp (RR42_m2843, A0A0C4Y4G1)

Pathway: polypeptide chain elongation (protein biosynthesis) in Cupriavidus basilensis.
